Acetyl-CoA biosynthesis in Corynebacterium matruchotii ATCC 14266

Class: Metabolic intermediate biosynthesis. Proteins placed by automatic annotation (unreviewed entries).

Sub-pathway: acetyl-CoA from acetate
Step 1 of 2: acetate kinase (EC 2.7.2.1). Genes: ackA (HMPREF0299_7494, E0DDH7)
  acetate + ATP = acetyl phosphate + ADP [RHEA:11352]
